A KEGG organism pathway
Organism: Geomonas subterranea (Prokaryotes > Bacteria > Thermodesulfobacteriota > Geomonas)
Derived from the reference map by orthology, which does not show that the pathway is active here.

Reaction sequence 1:
1) L-Aspartate => Iminoaspartate. L-Aspartate + Oxygen <=> Iminoaspartate + Hydrogen peroxide (R00481, EC 1.4.3.16). Catalysed by L-aspartate oxidase: nadB (KP001_03900).
2) Iminoaspartate => Quinolinate. Quinolinate + 2 H2O + Orthophosphate <=> Iminoaspartate + Glycerone phosphate (R04292, EC 2.5.1.72). Catalysed by quinolinate synthase: nadA (KP001_19245).
3) Quinolinate => Nicotinate D-ribonucleotide. Nicotinate D-ribonucleotide + Diphosphate + CO2 <=> Quinolinate + 5-Phospho-alpha-D-ribose 1-diphosphate (R03348, EC 2.4.2.19). Catalysed by nicotinate-nucleotide pyrophosphorylase (carboxylating): nadC (KP001_04645).
4) Nicotinate D-ribonucleotide <=> Deamino-NAD+. ATP + Nicotinate D-ribonucleotide <=> Diphosphate + Deamino-NAD+ (R03005, EC 2.7.7.18). Catalysed by nicotinate-nucleotide adenylyltransferase: nadD (KP001_18190).
5) Deamino-NAD+ => NAD+. ATP + Deamino-NAD+ + Ammonia <=> AMP + Diphosphate + NAD+ (R00189, EC 6.3.1.5). Catalysed by NAD+ synthase: KP001_19845, nadE (KP001_21290).

Further reactions:
Succinate semialdehyde => Succinate. Succinate semialdehyde + NAD+ + H2O <=> Succinate + NADH + H+ (R00713, EC 1.2.1.16). Catalysed by succinate-semialdehyde dehydrogenase / glutarate-semialdehyde dehydrogenase: gabD (KP001_00890).
Succinate semialdehyde => Succinate. Succinate semialdehyde + NADP+ + H2O <=> Succinate + NADPH + H+ (R00714, EC 1.2.1.16, 1.2.1.79). Catalysed by succinate-semialdehyde dehydrogenase / glutarate-semialdehyde dehydrogenase: gabD.
Nicotinate D-ribonucleotide <=> Nicotinate. Nicotinate D-ribonucleotide + Diphosphate + ADP + Orthophosphate <=> Nicotinate + 5-Phospho-alpha-D-ribose 1-diphosphate + ATP + H2O + H+ (R01724, EC 6.3.4.21). Catalysed by nicotinate phosphoribosyltransferase: KP001_06440.
Nicotinate D-ribonucleotide => Nicotinate D-ribonucleoside. Nicotinate D-ribonucleotide + H2O <=> Nicotinate D-ribonucleoside + Orthophosphate (R03346, EC 3.1.3.5). Catalysed by 5'/3'-nucleotidase: surE (KP001_07915).
Deamino-NAD+ => Nicotinate D-ribonucleotide. Deamino-NAD+ + H2O <=> AMP + Nicotinate D-ribonucleotide (R03004, EC 3.6.1.22, 3.6.1.9). Catalysed by NAD+ diphosphatase: nudC (KP001_06770); nucleoside triphosphate diphosphatase: mazG (KP001_11565).
Nicotinamide => Nicotinate. Nicotinamide + H2O <=> Nicotinate + Ammonia (R01268, EC 3.5.1.19). Catalysed by nicotinamidase/pyrazinamidase: KP001_06445.
NAD+ => Nicotinamide D-ribonucleotide. NAD+ + H2O <=> AMP + Nicotinamide D-ribonucleotide (R00103, EC 3.6.1.22, 3.6.1.9). Catalysed by NAD+ diphosphatase: nudC; nucleoside triphosphate diphosphatase: mazG.
Nicotinamide D-ribonucleotide <=> NAD+. ATP + Nicotinamide D-ribonucleotide <=> Diphosphate + NAD+ (R00137, EC 2.7.7.18). Catalysed by nicotinate-nucleotide adenylyltransferase: nadD.
NAD+ => NADP+. ATP + NAD+ <=> ADP + NADP+ (R00104, EC 2.7.1.23). Catalysed by NAD+ kinase: KP001_06645.
Nicotinamide D-ribonucleotide => Nicotinamide-beta-riboside. Nicotinamide D-ribonucleotide + H2O <=> Nicotinamide-beta-riboside + Orthophosphate (R02323, EC 3.1.3.5). Catalysed by 5'/3'-nucleotidase: surE.

The pathway described above: Nicotinate and nicotinamide metabolism - Geomonas subterranea
KEGG pathway gsub00760
Class: Metabolism > Metabolism of cofactors and vitamins

Modules complete in this genome:
NAD biosynthesis, aspartate => quinolinate => NAD (M00115)
